Ribosome - Methylotuvimicrobium alcaliphilum
KEGG pathway mah03010
Organism: Methylotuvimicrobium alcaliphilum (Prokaryotes > Bacteria > other Gammaproteobacteria > Methylotuvimicrobium)
Genes are placed on KEGG's reference pathway by orthology. The organism may not use every step.
Class: Genetic Information Processing > Translation

[Genes]
rpsA (MEALZ_2493): 30S ribosomal subunit protein S1 [K02945]
rpsB (MEALZ_2962): 30S ribosomal subunit protein S2 [K02967]
rpsC (MEALZ_3347): 30S ribosomal protein S3 [K02982]
rpsD (MEALZ_3329): 30S ribosomal subunit protein S4 [K02986]
rpsE (MEALZ_3336): 30S ribosomal subunit protein S5 [K02988]
rpsF (MEALZ_1661): 30S ribosomal subunit protein S6 [K02990]
rpsG (MEALZ_3357): 30S ribosomal subunit protein S7 [K02992]
rpsH (MEALZ_3339): 30S ribosomal protein S8 [K02994]
rpsI (MEALZ_3434): 30S ribosomal protein S9 [K02996]
rpsJ (MEALZ_3354): 30S ribosomal subunit protein S10 [K02946]
rpsK (MEALZ_3330): 30S ribosomal subunit protein S11 [K02948]
rpsL (MEALZ_3358): 30S ribosomal subunit protein S12 [K02950]
rpsM (MEALZ_3331): 30S ribosomal subunit protein S13 [K02952]
rpsN (MEALZ_3340): 30S ribosomal subunit protein S14 [K02954]
rpsO (MEALZ_0936): 30S ribosomal subunit protein S15 [K02956]
rpsP (MEALZ_0756): 30S ribosomal subunit protein S16 [K02959]
rpsQ (MEALZ_3344): 30S ribosomal subunit protein S17 [K02961]
rpsR (MEALZ_1662): 30S ribosomal protein S18 [K02963]
rpsS (MEALZ_3349): 30S ribosomal subunit protein S19 [K02965]
rpsT (MEALZ_3585): 30S ribosomal protein S20 [K02968]
rpsU (MEALZ_0089): 30S ribosomal subunit protein S21 [K02970]
rplA (MEALZ_3363): 50S ribosomal subunit protein L1 [K02863]
rplB (MEALZ_3350): 50S ribosomal subunit protein L2 [K02886]
rplC (MEALZ_3353): 50S ribosomal subunit protein L3 [K02906]
rplD (MEALZ_3352): 50S ribosomal subunit protein L4 [K02926]
rplE (MEALZ_3341): 50S ribosomal subunit protein L5 [K02931]
rplF (MEALZ_3338): 50S ribosomal subunit protein L6 [K02933]
rplL (MEALZ_3361): 50S ribosomal subunit protein L7/L12 [K02935]
rplI (MEALZ_1664): 50S ribosomal subunit protein L9 [K02939]
rplJ (MEALZ_3362): 50S ribosomal protein L10 [K02864]
rplK (MEALZ_3364): 50S ribosomal protein L11 [K02867]
rplM (MEALZ_3433): 50S ribosomal protein L13 [K02871]
rplN (MEALZ_3343): 50S ribosomal subunit protein L14 [K02874]
rplO (MEALZ_3333): 50S ribosomal protein L15 [K02876]
rplP (MEALZ_3346): 50S ribosomal subunit protein L16 [K02878]
rplQ (MEALZ_3327): 50S ribosomal protein L17 [K02879]
rplR (MEALZ_3337): 50S ribosomal subunit protein L18 [K02881]
rplS (MEALZ_0759): 50S ribosomal subunit protein L19 [K02884]
rplT (MEALZ_0898): 50S ribosomal subunit protein L20 [K02887]
rplU (MEALZ_3589): 50S ribosomal subunit protein L21 [K02888]
rplV (MEALZ_3348): 50S ribosomal subunit protein L22 [K02890]
rplW (MEALZ_3351): 50S ribosomal subunit protein L23 [K02892]
rplX (MEALZ_3342): 50S ribosomal subunit protein L24 [K02895]
rplY (MEALZ_3368): 50S ribosomal protein L25 [K02897]
rpmA (MEALZ_3588): 50S ribosomal subunit protein L27 [K02899]
rpmB (MEALZ_CDS4480947D): 50S ribosomal subunit protein L28 [K02902]
rpmC (MEALZ_3345): 50S ribosomal protein L29 [K02904]
rpmD (MEALZ_3335): 50S ribosomal subunit protein L30 [K02907]
rpmF (MEALZ_2031): 50S ribosomal subunit protein L32 [K02911]
rpmG (MEALZ_3880): 50S ribosomal subunit protein L33 [K02913]
rpmI (MEALZ_0897): 50S ribosomal protein L35 [K02916]
MEALZ_16s_rRNA_2: ribosomal RNA 16S ribosomal RNA [K01977]
MEALZ_16s_rRNA_1: ribosomal RNA 16S ribosomal RNA [K01977]
MEALZ_16s_rRNA_3: ribosomal RNA 16S ribosomal RNA [K01977]
MEALZ_23s_rRNA_2: ribosomal RNA 23S ribosomal RNA [K01980]
MEALZ_23s_rRNA_3: ribosomal RNA 23S ribosomal RNA [K01980]
MEALZ_23s_rRNA_1: ribosomal RNA 23S ribosomal RNA [K01980]
MEALZ_5s_rRNA_1: ribosomal RNA 5S ribosomal RNA [K01985]
MEALZ_5s_rRNA_2: ribosomal RNA 5S ribosomal RNA [K01985]
MEALZ_5s_rRNA_3: ribosomal RNA 5S ribosomal RNA [K01985]
